Organism: Streptococcus anginosus subsp. whileyi CCUG 39159. Proteins placed by automatic annotation (unreviewed entries).

Member: beta-ketoacyl-[acyl-carrier-protein] synthase III (EC 2.3.1.180); branched-chain beta-ketoacyl-[acyl-carrier-protein] synthase (EC 2.3.1.300). Genes: fabH (HMPREF1043_1799, I0SKH7)
  malonyl-[ACP] + acetyl-CoA + H(+) = 3-oxobutanoyl-[ACP] + CO2 + CoA [RHEA:12080]
  2-methylpropanoyl-CoA + malonyl-[ACP] + H(+) = 4-methyl-3-oxopentanoyl-[ACP] + CO2 + CoA [RHEA:42268]
  3-methylbutanoyl-CoA + malonyl-[ACP] + H(+) = 5-methyl-3-oxohexanoyl-[ACP] + CO2 + CoA [RHEA:42272]
  (2S)-2-methylbutanoyl-CoA + malonyl-[ACP] + H(+) = (4S)-4-methyl-3-oxohexanoyl-[ACP] + CO2 + CoA [RHEA:42276]
Member: 3-oxoacyl-[acyl-carrier-protein] reductase (EC 1.1.1.100). Genes: fabG (HMPREF1043_1803, I0SKL0)
  a (3R)-hydroxyacyl-[ACP] + NADP(+) = a 3-oxoacyl-[ACP] + NADPH + H(+) [RHEA:17397]
Member: beta-ketoacyl-[acyl-carrier-protein] synthase I (EC 2.3.1.41); beta-ketoacyl-[acyl-carrier-protein] synthase II (EC 2.3.1.179). Genes: fabF (HMPREF1043_1804, I0SKJ1)
  a fatty acyl-[ACP] + malonyl-[ACP] + H(+) = a 3-oxoacyl-[ACP] + holo-[ACP] + CO2 [RHEA:22836]
  (9Z)-hexadecenoyl-[ACP] + malonyl-[ACP] + H(+) = 3-oxo-(11Z)-octadecenoyl-[ACP] + holo-[ACP] + CO2 [RHEA:55040]
Other members. Genes: acpP (HMPREF1043_1524, I0SC07), acpP (HMPREF1043_1800, I0SKH0), accB (HMPREF1043_1805, I0SKJ6)

Pathway: fatty acid biosynthesis (lipid metabolism) in Streptococcus anginosus subsp. whileyi CCUG 39159.
